293424.17 (emmamglass/bacterialvaginosis_interactions): Drug metabolism - cytochrome P450
Organism: uncultured Gardnerella sp.
3 reactions and 1 gene.
The model file names no subsystems; reactions are grouped by the subsystem or pathway that their identifiers have in BiGG, VMH, KEGG or MetaCyc, so a group may be only a fragment of its pathway.
The model names genes by KEGG entries, such as gvg:HMPREF0421_20841. These are probably homologs, not this organism's own genes.

- 2-Phenyl-1,3-propanediol monocarbamate + NAD <=> 3-Carbamoyl-2-phenylpropionaldehyde + NADH + H+ in the cytosol. 2-phenyl-1,3-propanediol monocarbamate:NAD+ oxidoreductase (EC 1.1.1.1), encoded by gvg:HMPREF0421_20841.
- 4-Hydroxy-5-phenyltetrahydro-1,3-oxazin-2-one + NAD => 5-Phenyl-1,3-oxazinane-2,4-dione + NADH + H+ in the cytosol. 4-hydroxy-5-phenyltetrahydro-1,3-oxazin-2-one:NAD+ oxidoreductase (EC 1.1.1.1), encoded by gvg:HMPREF0421_20841.
- Aldophosphamide + NADH + H+ <=> Alcophosphamide + NAD in the cytosol. alcophosphamide:NAD+ oxidoreductase (EC 1.1.1.1), encoded by gvg:HMPREF0421_20841.